EMBL GEMs Mycobacterium brumae: Anaplerotic Reactions
Organism: Mycobacterium brumae
6 reactions and 7 genes.
The model file names no subsystems; reactions are grouped by the subsystem or pathway that their identifiers have in BiGG, VMH, KEGG or MetaCyc, so a group may be only a fragment of its pathway.

1. Isocitrate lyase (ICL), EC 4.1.3.1
   Isocitrate → Glyoxylate + Succinate  (cytosol)
   Genes: WP_090588628.1

2. Malate synthase (MALS), EC 2.3.3.9
   Acetyl-CoA + Glyoxylate + H2O → Coenzyme A + H+ + L-Malate  (cytosol)
   Genes: WP_090592881.1

3. Inorganic diphosphatase (PPA), EC 3.6.1.1
   H2O + Diphosphate → H+ + 2 Phosphate  (cytosol)
   Genes: WP_090588607.1 or WP_090589582.1 or WP_090590575.1

4. Inorganic triphosphatase (PPA2), EC 3.6.1.25
   H2O + Inorganic triphosphate → H+ + Phosphate + Diphosphate  (cytosol)
   Genes: WP_090588607.1 or WP_090590575.1

5. Phosphoenolpyruvate carboxylase (PPC), EC 4.1.1.31
   CO2 + H2O + Phosphoenolpyruvate → H+ + Oxaloacetate + Phosphate  (cytosol)
   Genes: WP_090585158.1

6. Phosphoenolpyruvate carboxykinase (PPCK), EC 4.1.1.49
   ATP + Oxaloacetate → ADP + CO2 + Phosphoenolpyruvate  (cytosol)
   Genes: WP_090588819.1